IMP biosynthesis via de novo pathway in Polaribacter aestuariivivens

Class: Purine metabolism. Proteins placed by automatic annotation (unreviewed entries).

Sub-pathway: IMP from 5-formamido-1-(5-phospho-D-ribosyl)imidazole-4-carboxamide
Step 1 of 1: IMP cyclohydrolase (EC 3.5.4.10); phosphoribosylaminoimidazolecarboxamide formyltransferase (EC 2.1.2.3). Genes: purH (FDT66_09260, A0A5S3N3X8)
  IMP + H2O = 5-formamido-1-(5-phospho-D-ribosyl)imidazole-4-carboxamide [RHEA:18445]
  (6R)-10-formyltetrahydrofolate + 5-amino-1-(5-phospho-beta-D-ribosyl)imidazole-4-carboxamide = 5-formamido-1-(5-phospho-D-ribosyl)imidazole-4-carboxamide + (6S)-5,6,7,8-tetrahydrofolate [RHEA:22192]

Sub-pathway: N(1)-(5-phospho-D-ribosyl)glycinamide from 5-phospho-alpha-D-ribose 1-diphosphate
Step 2 of 2: phosphoribosylamine--glycine ligase (EC 6.3.4.13). Genes: purD (FDT66_08560, A0A5S3N3R4)
  5-phospho-beta-D-ribosylamine + glycine + ATP = N(1)-(5-phospho-beta-D-ribosyl)glycinamide + ADP + phosphate + H(+) [RHEA:17453]

Sub-pathway: N(2)-formyl-N(1)-(5-phospho-D-ribosyl)glycinamide from N(1)-(5-phospho-D-ribosyl)glycinamide (10-formyl THF route)
Step 1 of 1: phosphoribosylglycinamide formyltransferase 1 (EC 2.1.2.2). Genes: FDT66_08150 (A0A5S3N3F2)
  N(1)-(5-phospho-beta-D-ribosyl)glycinamide + (6R)-10-formyltetrahydrofolate = N(2)-formyl-N(1)-(5-phospho-beta-D-ribosyl)glycinamide + (6S)-5,6,7,8-tetrahydrofolate + H(+) [RHEA:15053]

Sub-pathway: 5-amino-1-(5-phospho-D-ribosyl)imidazole from N(2)-formyl-N(1)-(5-phospho-D-ribosyl)glycinamide
Step 1 of 2: phosphoribosylformylglycinamidine synthase (EC 6.3.5.3). Genes: purL (FDT66_05835, A0A5S3NCT6)
  N(2)-formyl-N(1)-(5-phospho-beta-D-ribosyl)glycinamide + L-glutamine + ATP + H2O = 2-formamido-N(1)-(5-O-phospho-beta-D-ribosyl)acetamidine + L-glutamate + ADP + phosphate + H(+) [RHEA:17129]
Step 2 of 2: phosphoribosylformylglycinamidine cyclo-ligase (EC 6.3.3.1). Genes: FDT66_09665 (A0A5S3N371)
  2-formamido-N(1)-(5-O-phospho-beta-D-ribosyl)acetamidine + ATP = 5-amino-1-(5-phospho-beta-D-ribosyl)imidazole + ADP + phosphate + H(+) [RHEA:23032]

Sub-pathway: 5-amino-1-(5-phospho-D-ribosyl)imidazole-4-carboxylate from 5-amino-1-(5-phospho-D-ribosyl)imidazole (N5-CAIR route)
Step 1 of 2: 5-(carboxyamino)imidazole ribonucleotide synthase (EC 6.3.4.18). Genes: purK (FDT66_02600, A0A5S3NB04)
  5-amino-1-(5-phospho-beta-D-ribosyl)imidazole + hydrogencarbonate + ATP = 5-carboxyamino-1-(5-phospho-D-ribosyl)imidazole + ADP + phosphate + 2 H(+) [RHEA:19317]
Step 2 of 2: 5-(carboxyamino)imidazole ribonucleotide mutase (EC 5.4.99.18). Genes: purE (FDT66_02605, A0A5S3NCR7)
  5-carboxyamino-1-(5-phospho-D-ribosyl)imidazole + H(+) = 5-amino-1-(5-phospho-D-ribosyl)imidazole-4-carboxylate [RHEA:13193]

Sub-pathway: 5-amino-1-(5-phospho-D-ribosyl)imidazole-4-carboxamide from 5-amino-1-(5-phospho-D-ribosyl)imidazole-4-carboxylate
Step 1 of 2: phosphoribosylaminoimidazolesuccinocarboxamide synthase (EC 6.3.2.6). Genes: purC (FDT66_13495, A0A5S3N0F0)
  5-amino-1-(5-phospho-D-ribosyl)imidazole-4-carboxylate + L-aspartate + ATP = (2S)-2-[5-amino-1-(5-phospho-beta-D-ribosyl)imidazole-4-carboxamido]succinate + ADP + phosphate + 2 H(+) [RHEA:22628]
Step 2 of 2: adenylosuccinate lyase (EC 4.3.2.2). Genes: purB (FDT66_05465, A0A5S3N7W9)
  (2S)-2-[5-amino-1-(5-phospho-beta-D-ribosyl)imidazole-4-carboxamido]succinate = 5-amino-1-(5-phospho-beta-D-ribosyl)imidazole-4-carboxamide + fumarate [RHEA:23920]
  N(6)-(1,2-dicarboxyethyl)-AMP = fumarate + AMP [RHEA:16853]
